Phosphatidylinositol phosphate biosynthesis in Prolemur simus

Class: Phospholipid metabolism. Proteins placed by automatic annotation (unreviewed entries).

Member: phosphatidylinositol-4,5-bisphosphate 3-kinase (EC 2.7.1.153). Genes: PIK3CD (A0A8C9AJZ1)
  a 1,2-diacyl-sn-glycero-3-phospho-(1D-myo-inositol-4,5-bisphosphate) + ATP = a 1,2-diacyl-sn-glycero-3-phospho-(1D-myo-inositol-3,4,5-trisphosphate) + ADP + H(+) [RHEA:21292]
Member: phosphatidylinositol-4,5-bisphosphate 3-kinase (EC 2.7.1.153); non-specific serine/threonine protein kinase (EC 2.7.11.1); phosphatidylinositol 3-kinase (EC 2.7.1.137); phosphatidylinositol-4-phosphate 3-kinase (EC 2.7.1.154). Genes: PIK3CG (A0A8C8ZT54)
  a 1,2-diacyl-sn-glycero-3-phospho-(1D-myo-inositol-4,5-bisphosphate) + ATP = a 1,2-diacyl-sn-glycero-3-phospho-(1D-myo-inositol-3,4,5-trisphosphate) + ADP + H(+) [RHEA:21292]
  L-seryl-[protein] + ATP = O-phospho-L-seryl-[protein] + ADP + H(+) [RHEA:17989]
  a 1,2-diacyl-sn-glycero-3-phospho-(1D-myo-inositol) + ATP = a 1,2-diacyl-sn-glycero-3-phospho-(1D-myo-inositol-3-phosphate) + ADP + H(+) [RHEA:12709]
  a 1,2-diacyl-sn-glycero-3-phospho-(1D-myo-inositol 4-phosphate) + ATP = a 1,2-diacyl-sn-glycero-3-phospho-(1D-myo-inositol-3,4-bisphosphate) + ADP + H(+) [RHEA:18373]
Member: phosphatidylinositol-4,5-bisphosphate 3-kinase (EC 2.7.1.153); non-specific serine/threonine protein kinase (EC 2.7.11.1). Genes: PIK3CB (A0A8C9A6E7)
  a 1,2-diacyl-sn-glycero-3-phospho-(1D-myo-inositol-4,5-bisphosphate) + ATP = a 1,2-diacyl-sn-glycero-3-phospho-(1D-myo-inositol-3,4,5-trisphosphate) + ADP + H(+) [RHEA:21292]
  L-seryl-[protein] + ATP = O-phospho-L-seryl-[protein] + ADP + H(+) [RHEA:17989]
  1-octadecanoyl-2-(5Z,8Z,11Z,14Z)-eicosatetraenoyl-sn-glycero-3-phospho-1D-myo-inositol 4,5-bisphosphate + ATP = 1-octadecanoyl-2-(5Z,8Z,11Z,14Z-eicosatetraenoyl)-sn-glycero-3-phospho-(1D-myo-inositol 3,4,5-triphosphate) + ADP + H(+) [RHEA:43396]
Member: phosphatidylinositol-4,5-bisphosphate 3-kinase (EC 2.7.1.153); non-specific serine/threonine protein kinase (EC 2.7.11.1); phosphatidylinositol 3-kinase (EC 2.7.1.137). Genes: PIK3CA (A0A8C8YVN1)
  a 1,2-diacyl-sn-glycero-3-phospho-(1D-myo-inositol-4,5-bisphosphate) + ATP = a 1,2-diacyl-sn-glycero-3-phospho-(1D-myo-inositol-3,4,5-trisphosphate) + ADP + H(+) [RHEA:21292]
  L-seryl-[protein] + ATP = O-phospho-L-seryl-[protein] + ADP + H(+) [RHEA:17989]
  1-octadecanoyl-2-(5Z,8Z,11Z,14Z)-eicosatetraenoyl-sn-glycero-3-phospho-1D-myo-inositol 4,5-bisphosphate + ATP = 1-octadecanoyl-2-(5Z,8Z,11Z,14Z-eicosatetraenoyl)-sn-glycero-3-phospho-(1D-myo-inositol 3,4,5-triphosphate) + ADP + H(+) [RHEA:43396]
  a 1,2-diacyl-sn-glycero-3-phospho-(1D-myo-inositol) + ATP = a 1,2-diacyl-sn-glycero-3-phospho-(1D-myo-inositol-3-phosphate) + ADP + H(+) [RHEA:12709]
  1,2-dioctanoyl-sn-glycero-3-phospho-(1D-myo-inositol-4,5-bisphosphate) + ATP = 1,2-dioctanoyl-sn-glycero-3-phospho-(1D-myo-inositol-3,4,5-trisphosphate) + ADP + H(+) [RHEA:55632]
Member: phosphatidylinositol-4,5-bisphosphate 3-kinase (EC 2.7.1.153); phosphatidylinositol 3-kinase (EC 2.7.1.137). Genes: PIK3CD (A0A8C9B0W2)
  a 1,2-diacyl-sn-glycero-3-phospho-(1D-myo-inositol-4,5-bisphosphate) + ATP = a 1,2-diacyl-sn-glycero-3-phospho-(1D-myo-inositol-3,4,5-trisphosphate) + ADP + H(+) [RHEA:21292]
  1-octadecanoyl-2-(5Z,8Z,11Z,14Z)-eicosatetraenoyl-sn-glycero-3-phospho-1D-myo-inositol 4,5-bisphosphate + ATP = 1-octadecanoyl-2-(5Z,8Z,11Z,14Z-eicosatetraenoyl)-sn-glycero-3-phospho-(1D-myo-inositol 3,4,5-triphosphate) + ADP + H(+) [RHEA:43396]
  a 1,2-diacyl-sn-glycero-3-phospho-(1D-myo-inositol) + ATP = a 1,2-diacyl-sn-glycero-3-phospho-(1D-myo-inositol-3-phosphate) + ADP + H(+) [RHEA:12709]
